Organism: Patagioenas fasciata monilis. Proteins placed by automatic annotation (unreviewed entries).

Sub-pathway: IMP from AMP
Step 1 of 1: AMP deaminase (EC 3.5.4.6). Genes: AMPD3 (AV530_013325, A0A1V4JPD0), AMPD2 (AV530_019093, A0A1V4KX62), AMPD1 (AV530_019141, A0A1V4KXL1)
  AMP + H2O + H(+) = IMP + NH4(+) [RHEA:14777]

Sub-pathway: IMP from hypoxanthine
Step 1 of 1: hypoxanthine phosphoribosyltransferase (EC 2.4.2.8). Genes: PRTFDC1 (AV530_014284, A0A1V4KB70)
  IMP + diphosphate = hypoxanthine + 5-phospho-alpha-D-ribose 1-diphosphate [RHEA:17973]
Step 1 of 1: hypoxanthine phosphoribosyltransferase (EC 2.4.2.8). Genes: AV530_014925 (A0A1V4K0B1), HPRT1 (AV530_003714, A0A1V4KYJ7)
  GMP + diphosphate = guanine + 5-phospho-alpha-D-ribose 1-diphosphate [RHEA:25424]
  IMP + diphosphate = hypoxanthine + 5-phospho-alpha-D-ribose 1-diphosphate [RHEA:17973]

Pathway: IMP biosynthesis via salvage pathway (purine metabolism) in Patagioenas fasciata monilis.
